One subsystem of Lactobacillus_kitasatonis_MAG_01_testmultiplegenomes (TheMEMOLab/SalmonMicrobialGenomeAtlas_SMGA), a genome-scale metabolic model of Lactobacillus kitasatonis: 5 reactions and 4 genes.
The model file names no subsystems; reactions are grouped by the subsystem or pathway that their identifiers have in BiGG, VMH, KEGG or MetaCyc, so a group may be only a fragment of its pathway.

1. L Arginine iminohydrolase, EC 3.5.3.6
   H2O + L-Arginine -> Ammonium + L-Citrulline  (cytosol)
   Genes: Lactobacillus_kitasatonis_MAG_01__testmultiplegenomes.RAST.CDS.2207 or Lactobacillus_kitasatonis_MAG_01__testmultiplegenomes.RAST.CDS.2208

2. N acetyl L citrulline amidohydrolase, EC 3.5.1.16
   H2O + Naccitr_L <-> Acetate + L-Citrulline  (cytosol)
   Genes: Lactobacillus_kitasatonis_MAG_01__testmultiplegenomes.RAST.CDS.1604

3. N2 Acetyl L ornithine amidohydrolase, EC 3.5.1.14, 3.5.1.16
   H2O + N2-Acetyl-L-ornithine <-> Acetate + Ornithine  (cytosol)
   Genes: Lactobacillus_kitasatonis_MAG_01__testmultiplegenomes.RAST.CDS.1604

4. L ornithine carboxy lyase putrescine forming, EC 4.1.1.17
   H+ + Ornithine -> CO2 + Putrescine  (cytosol)
   Genes: Lactobacillus_kitasatonis_MAG_01__testmultiplegenomes.RAST.CDS.1074

5. R03314
   L-Glutamate 5-semialdehyde -> H2O + H+ + 1-Pyrroline-5-carboxylate  (cytosol)
   Genes: unknown gene

Genes: Lactobacillus_kitasatonis_MAG_01__testmultiplegenomes.RAST.CDS.2207, Lactobacillus_kitasatonis_MAG_01__testmultiplegenomes.RAST.CDS.2208, Lactobacillus_kitasatonis_MAG_01__testmultiplegenomes.RAST.CDS.1604, Lactobacillus_kitasatonis_MAG_01__testmultiplegenomes.RAST.CDS.1074

Subsystem: Arginine and proline metabolism